A KEGG organism pathway
Organism: Campylobacter upsaliensis (Prokaryotes > Bacteria > Campylobacterota > Campylobacter)
Genes are placed on KEGG's reference pathway by orthology. The organism may not use every step.

[Reactions]
- Nicotinate D-ribonucleotide <=> Deamino-NAD+. ATP + Nicotinate D-ribonucleotide <=> Diphosphate + Deamino-NAD+ (R03005, EC 2.7.7.18). Catalysed by nicotinate-nucleotide adenylyltransferase: nadD (CUP3940_1516).
- Deamino-NAD+ => NAD+. ATP + Deamino-NAD+ + Ammonia <=> AMP + Diphosphate + NAD+ (R00189, EC 6.3.1.5). Catalysed by NAD+ synthase: nadE (CUP3940_0498).
- Nicotinate D-ribonucleotide <=> Nicotinate. Nicotinate D-ribonucleotide + Diphosphate + ADP + Orthophosphate <=> Nicotinate + 5-Phospho-alpha-D-ribose 1-diphosphate + ATP + H2O + H+ (R01724, EC 6.3.4.21). Catalysed by nicotinate phosphoribosyltransferase: pncBI (CUP3940_0146).
- Nicotinate D-ribonucleotide => Nicotinate D-ribonucleoside. Nicotinate D-ribonucleotide + H2O <=> Nicotinate D-ribonucleoside + Orthophosphate (R03346, EC 3.1.3.5). Catalysed by 5'/3'-nucleotidase: umpG (CUP3940_0523).
- Nicotinamide D-ribonucleotide <=> NAD+. ATP + Nicotinamide D-ribonucleotide <=> Diphosphate + NAD+ (R00137, EC 2.7.7.18). Catalysed by nicotinate-nucleotide adenylyltransferase: nadD.
- NAD+ => NADP+. ATP + NAD+ <=> ADP + NADP+ (R00104, EC 2.7.1.23). Catalysed by NAD+ kinase: ppnK (CUP3940_0842).
- NAD+ => Nicotinamide. NAD+ + Histone N6-acetyl-L-lysine + H2O <=> Nicotinamide + Histone-L-lysine + O-Acetyl-ADP-ribose + H+ (R10633, EC 2.3.1.286). Catalysed by NAD-dependent protein deacetylase/lipoamidase: npdA (CUP3940_0607).
- NAD+ => Nicotinamide. NAD+ + Protein N6-acetyl-L-lysine + H2O <=> Nicotinamide + Protein lysine + O-Acetyl-ADP-ribose + H+ (R10634, EC 2.3.1.286). Catalysed by NAD-dependent protein deacetylase/lipoamidase: npdA.
- Nicotinamide D-ribonucleotide => Nicotinate D-ribonucleotide. Nicotinamide D-ribonucleotide + H2O <=> Nicotinate D-ribonucleotide + Ammonia (R02322, EC 3.5.1.42). Catalysed by nicotinamide-nucleotide amidase: pncC (CUP3940_0433).
- Nicotinamide D-ribonucleotide => Nicotinamide-beta-riboside. Nicotinamide D-ribonucleotide + H2O <=> Nicotinamide-beta-riboside + Orthophosphate (R02323, EC 3.1.3.5). Catalysed by 5'/3'-nucleotidase: umpG.

Name of this pathway: Nicotinate and nicotinamide metabolism - Campylobacter upsaliensis
KEGG pathway cux00760
Class: Metabolism > Metabolism of cofactors and vitamins
